EMBL GEMs Hyphomicrobium zavarzinii ATCC 27496 ZV 622: Reactions with no subsystem
Organism: Hyphomicrobium zavarzinii ATCC 27496 ZV 622
16 reactions and 11 genes.

1. Alcohol dehydrogenase (ethanol, NADP), EC 1.1.1.71
   Acetaldehyde + H+ + NADPH => Ethanol + NADP+  (cytosol)
   Genes: WP_020087840.1

2. Arsenate reductase (thioredoxin), EC 1.20.4.4
   Arsenate + Reduced thioredoxin => Arsenite + H2O + Oxidized thioredoxin  (cytosol)
   Genes: WP_020086511.1

3. 4 carboxymuconolactone decarboxylase, EC 4.1.1.44
   4-Carboxymuconolactone => CO2 + H+ + 5-Oxo-4,5-dihydrofuran-2-acetate  (cytosol)
   Genes: WP_020087597.1

4. NAD(P)H-flavin oxidoreductase, EC 1.5.1.39
   Reduced FMN + NADP+ => FMN + H+ + NADPH  (cytosol)
   Genes: WP_083929155.1

5. Glutaredoxin reductase, EC 1.8.4.2
   Glutaredoxin (oxidized) + 2 Reduced glutathione => Glutaredoxin (reduced) + Oxidized glutathione  (cytosol)
   Genes: WP_020085489.1 or WP_020086503.1

6. SCYSSL
   2 Reduced glutathione + S-Sulfo-L-cysteine <=> L-Cysteine + Oxidized glutathione + H+ + Sulfite  (cytosol)

7. Biomass reaction
   0.000215957 10-Formyltetrahydrofolate + 0.497466 L-Alanine + 0.000215957 S-Adenosyl-L-methionine + 0.286451 L-Arginine + 0.233442 L-Asparagine + 0.233442 L-Aspartate + 52.4155 ATP + 0.00504062 Calcium + 0.00504062 Chloride + 0.000557809 CoA + 9.68419e-05 Co2+ + 0.129292 CTP + 0.000686609 Cu2+ + 0.0886878 L-Cysteine + 0.0253397 DATP + 0.0261638 DCTP + 0.0261638 DGTP + 0.0253397 DTTP + 0.000215957 FAD + 0.00650293 Fe2+ + 0.00756142 Fe3+ + 0.254849 L-Glutamine + 0.254849 L-Glutamate + 0.59329 Glycine + 0.208303 GTP + 47.0666 H2O + 0.0917461 L-Histidine + 0.281354 L-Isoleucine + 0.189029 Potassium + 0.436303 L-Leucine + 0.332324 L-Lysine + 0.148832 L-Methionine + 0.00840103 Magnesium + 0.000215957 5,10-Methylenetetrahydrofolate + 0.000669178 Mn2+ + 9.68419e-05 Menaquinol 8 + 0.00177318 NAD+ + 0.000432883 NADP+ + 0.179414 L-Phenylalanine + 0.214074 L-Proline + 0.000215957 Pyridoxal 5'-phosphate + 0.000215957 Riboflavin + 0.208977 L-Serine + 0.004201 Sulfate + 0.000215957 5,6,7,8-Tetrahydrofolate + 0.000215957 Thiamine diphosphate + 0.245675 L-Threonine + 0.0550478 L-Tryptophan + 0.133541 L-Tyrosine + 0.0968419 Undecaprenyl-diphospho-N-acetylmuramoyl-(N-acetylglucosamine)-L-ala-D-glu-meso-2,6-diaminopimeloyl-D-ala-D-ala + 0.139553 UTP + 0.409798 L-Valine + 0.000330231 Zinc => 52.2462 ADP + 52.2462 H+ + 52.242 Phosphate + 0.749462 Diphosphate  (cytosol)

8. 3-ketoacyl-CoA thiolase, EC 2.3.1.9
   3-Oxohexanoyl-CoA + CoA => Acetyl-CoA + Butanoyl-CoA  (cytosol)
   Genes: WP_020086546.1

9. 3-ketoacyl-CoA thiolase, EC 2.3.1.9
   3-Oxooctanoyl-CoA + CoA => Acetyl-CoA + Hexanoyl-CoA (n-C6:0CoA)  (cytosol)
   Genes: WP_020086546.1

10. 3-ketoacyl-CoA thiolase, EC 2.3.1.9
   3-Oxodecanoyl-CoA + CoA => Acetyl-CoA + Octanoyl-CoA (n-C8:0CoA)  (cytosol)
   Genes: WP_020086546.1

11. 3-ketoacyl-CoA thiolase, EC 2.3.1.9
   3-Oxododecanoyl-CoA + CoA => Acetyl-CoA + Decanoyl-CoA (n-C10:0CoA)  (cytosol)
   Genes: WP_020086546.1

12. 3-ketoacyl-CoA thiolase, EC 2.3.1.9
   3-Oxotetradecanoyl-CoA + CoA => Acetyl-CoA + Dodecanoyl-CoA (n-C12:0CoA)  (cytosol)
   Genes: WP_020086546.1

13. 3-ketoacyl-CoA thiolase, EC 2.3.1.9
   3-Oxohexadecanoyl-CoA + CoA => Acetyl-CoA + Tetradecanoyl-CoA (n-C14:0CoA)  (cytosol)
   Genes: WP_020086546.1

14. NADH oxidase, EC 1.6.3.3
   H+ + NADH + O2 => Hydrogen peroxide + NAD+  (cytosol)
   Genes: WP_020085417.1 and WP_020085418.1

15. Phosphoglycerate kinase
   3-Phospho-D-glyceroyl phosphate + ADP <=> 3-Phospho-D-glycerate + ATP  (cytosol)
   Genes: WP_020086666.1

16. Succinyldiaminopimelate transaminase, EC 2.6.1.17
   L-Glutamate + N-Succinyl-2-L-amino-6-oxoheptanedioate => 2-Oxoglutarate + N-Succinyl-LL-2,6-diaminoheptanedioate  (cytosol)
   Genes: WP_020085539.1